# Protein modification > cysteine disulfide formation > endoplasmic reticulum > protein disulfide isomerase (PDI-M)

Organism: Magnolia biondii
Source: MapMan bin assignment (PLAZA 5.0)

Genes assigned to this bin (1):
- MBI16_g26178_MAGBIO

Identifier: 18.12.1.2
Parent bin: Protein modification > cysteine disulfide formation > endoplasmic reticulum
